One subsystem of AGORA2 uncultured Anaerotruncus sp ERR1022410, a genome-scale metabolic model of uncultured Anaerotruncus sp ERR1022410, version 2.01: 3 reactions and 4 genes.

1. NG,NG-Dimethyl-L-arginine dimethylamidohydrolase, EC 3.5.3.18
   NG,NG-Dimethyl-L-arginine + H2O <-> L-citrulline + Dimethylamine  (cytosol)
   Genes: uncultured_Anaerotruncus_sp_ERR1022410.RAST.CDS.2203

2. NADPH protein-disulfide oxidoreductase
   NADP+ + Protein dithiol <-> H+ + NADPH + Protein disulfide  (cytosol)
   Genes: uncultured_Anaerotruncus_sp_ERR1022410.RAST.CDS.4562 or uncultured_Anaerotruncus_sp_ERR1022410.RAST.CDS.7824

3. Peptide-methionine thioredoxin-disulfide S-oxidoreductase
   H2O + Peptide-L-methionine + Oxidized thioredoxin <-> Peptide-L-methionine (R)-S-oxide + Reduced thioredoxin  (cytosol)
   Genes: uncultured_Anaerotruncus_sp_ERR1022410.RAST.CDS.7382

Subsystem: Others